MapMan bin: Solute transport > primary active transport > V-type ATPase complex > membrane V0 subcomplex > subunit d
Species: Utricularia gibba
Database: MapMan bin assignment (PLAZA 5.0)
Identifier: 24.1.1.1.3
Parent bin: Solute transport > primary active transport > V-type ATPase complex > membrane V0 subcomplex

Genes assigned to this bin (1):
- unitig_748.g8436
